# Protein biosynthesis > organelle machinery > mitochondrial ribosome > mitochondrial ribosome-associated proteins

Organism: Malus domestica
Source: MapMan bin assignment (PLAZA 5.0)

Protein biosynthesis > organelle machinery > mitochondrial ribosome > mitochondrial ribosome-associated proteins > regulatory protein (PNM1) (2):
- MD06G1203500
- MD14G1214300

Protein biosynthesis > organelle machinery > mitochondrial ribosome > mitochondrial ribosome-associated proteins > regulatory protein (PPR336) (2):
MD05G1343300, MD10G1318400

Protein biosynthesis > organelle machinery > mitochondrial ribosome > mitochondrial ribosome-associated proteins > ribosome biogenesis GTPase (SIN2) (3):
MD12G1076600 MD12G1076200 MD14G1074700

Identifier: 17.7.1.3
Parent bin: Protein biosynthesis > organelle machinery > mitochondrial ribosome
Child terms with annotated genes: Protein biosynthesis > organelle machinery > mitochondrial ribosome > mitochondrial ribosome-associated proteins > regulatory protein (PNM1) (2); Protein biosynthesis > organelle machinery > mitochondrial ribosome > mitochondrial ribosome-associated proteins > regulatory protein (PPR336) (2); Protein biosynthesis > organelle machinery > mitochondrial ribosome > mitochondrial ribosome-associated proteins > ribosome biogenesis GTPase (SIN2) (3)
